# Erythropoietin receptor (Epor, UniProt Q63852)

Organism: Mus musculus

## Regulation
[Erythropoietin:Erythropoietin receptor:1-phosphatidylinositol 4,5-bisphosphate phosphodiesterase gamma-1:Tyrosine-protein kinase JAK2:Tyrosine-protein phosphatase non-receptor type 6] activates (+) STAT5A homodimer complex
1-phosphatidylinositol 4,5-bisphosphate phosphodiesterase gamma-1 activates (+) [Erythropoietin:Erythropoietin receptor:1-phosphatidylinositol 4,5-bisphosphate phosphodiesterase gamma-1:Tyrosine-protein kinase JAK2:Tyrosine-protein phosphatase non-receptor type 6]
STAT5A homodimer complex activates (+) [Erythropoietin:Erythropoietin receptor:1-phosphatidylinositol 4,5-bisphosphate phosphodiesterase gamma-1:Tyrosine-protein kinase JAK2:Tyrosine-protein phosphatase non-receptor type 6]
[Erythropoietin:Erythropoietin receptor:1-phosphatidylinositol 4,5-bisphosphate phosphodiesterase gamma-1:Tyrosine-protein kinase JAK2:Tyrosine-protein phosphatase non-receptor type 6] activates (+) SHC-transforming protein 1

## Function
Receptor for erythropoietin. Mediates erythropoietin-induced erythroblast proliferation and differentiation. Upon EPO stimulation, EPOR dimerizes triggering the JAK2/STAT5 signaling cascade. In some cell types, can also activate STAT1 and STAT3. May also activate the LYN tyrosine kinase.